AMP biosynthesis via de novo pathway in Drosophila kikkawai

Class: Purine metabolism. Proteins placed by automatic annotation (unreviewed entries).

Sub-pathway: AMP from IMP
Step 1 of 2: adenylosuccinate synthase (EC 6.3.4.4). Genes: Adss (A0A6P4I0D5)
  IMP + L-aspartate + GTP = N(6)-(1,2-dicarboxyethyl)-AMP + GDP + phosphate + 2 H(+) [RHEA:15753]
Step 2 of 2: adenylosuccinate lyase (EC 4.3.2.2). Genes: Adsl (A0A6P4I4Q3)
  N(6)-(1,2-dicarboxyethyl)-AMP = fumarate + AMP [RHEA:16853]
  (2S)-2-[5-amino-1-(5-phospho-beta-D-ribosyl)imidazole-4-carboxamido]succinate = 5-amino-1-(5-phospho-beta-D-ribosyl)imidazole-4-carboxamide + fumarate [RHEA:23920]
